Organism: Rattus norvegicus (translated from human by orthology)

Regulation collected from pathway and interaction resources:
- A0A0G2JSI8 regulates transcription of [this gene product] [HTRIdb; PMID 20610535]

Target: Tmem250
Identifier: B2GNF0